Lgals12
Organism: Mus musculus (translated from human by orthology)
Evidence: text mining, prediction, high-throughput screens or automatic expansion of pathway diagrams; not curated as such by hand
Identifier: Q91VD1
Protein name: Galectin-12

Text-mined or predicted regulation:
Transcription factors without a cited paper, each regulates transcription of Lgals12: Ctcf, Fos [PAZAR, DoRothEA confidence D]; Lyl1 [ReMap, DoRothEA confidence D]; Sox2 [JASPAR, PAZAR, DoRothEA confidence C]